Organism: Sphingorhabdus wooponensis. Proteins placed by automatic annotation (unreviewed entries).

Sub-pathway: L-glutamate 5-semialdehyde from L-glutamate
Step 1 of 2: glutamate 5-kinase (EC 2.7.2.11). Genes: proB (D7D48_08730, A0A426RQ38)
  L-glutamate + ATP = L-glutamyl 5-phosphate + ADP [RHEA:14877]
Step 2 of 2: glutamate-5-semialdehyde dehydrogenase (EC 1.2.1.41). Genes: proA (D7D48_08870, A0A3R8RRN7)
  L-glutamate 5-semialdehyde + phosphate + NADP(+) = L-glutamyl 5-phosphate + NADPH + H(+) [RHEA:19541]

Sub-pathway: L-proline from L-glutamate 5-semialdehyde
Step 1 of 1: pyrroline-5-carboxylate reductase (EC 1.5.1.2). Genes: proC (D7D48_00905, A0A426RV36)
  L-proline + NAD(+) = (S)-1-pyrroline-5-carboxylate + NADH + 2 H(+) [RHEA:14105]
  L-proline + NADP(+) = (S)-1-pyrroline-5-carboxylate + NADPH + 2 H(+) [RHEA:14109]

Pathway: L-proline biosynthesis (amino-acid biosynthesis) in Sphingorhabdus wooponensis.
